LPS core biosynthesis in Thermogutta terrifontis

Class: Bacterial outer membrane biogenesis. Proteins placed by automatic annotation (unreviewed entries).

Member: lipid IVA 3-deoxy-D-manno-octulosonic acid transferase (EC 2.4.99.12). Genes: THTE_1789 (A0A286REL3)
  lipid IVA (E. coli) + CMP-3-deoxy-beta-D-manno-octulosonate = alpha-Kdo-(2->6)-lipid IVA (E. coli) + CMP + H(+) [RHEA:28066]
